[NiFe] hydrogenase maturation in Trabulsiella odontotermitis

Class: Protein modification. Proteins placed by automatic annotation (unreviewed entries).

Member. Genes: GM31_00775 (A0A0L0GSF1)
  C-terminal L-cysteinyl-[HypE protein] + carbamoyl phosphate + ATP + H2O = C-terminal S-carboxamide-L-cysteinyl-[HypE protein] + AMP + phosphate + diphosphate + H(+) [RHEA:55636]
Other members. Genes: GM31_19315 (A0A0L0GI45), GM31_14500 (A0A0L0GI56)
